Organism: Caballeronia arationis. Proteins placed by automatic annotation (unreviewed entries).

Sub-pathway: phosphatidylglycerol from CDP-diacylglycerol
Step 2 of 2: phosphatidylglycerophosphatase (EC 3.1.3.27). Genes: SAMN05446927_3732 (A0A7Z7I742)
  a 1,2-diacyl-sn-glycero-3-phospho-(1'-sn-glycero-3'-phosphate) + H2O = a 1,2-diacyl-sn-glycero-3-phospho-(1'-sn-glycerol) + phosphate [RHEA:33751]

Pathway: phosphatidylglycerol biosynthesis (phospholipid metabolism) in Caballeronia arationis.
